EMBL GEMs Actinobaculum massiliense FC3: Tyrosine metabolism
Organism: Actinobaculum massiliense FC3
3 reactions and 2 genes.
The model file names no subsystems; reactions are grouped by the subsystem or pathway that their identifiers have in BiGG, VMH, KEGG or MetaCyc, so a group may be only a fragment of its pathway.

1. 4 carboxy 2 hydroxymuconate 6 semialdehyde dehydrogenase (4C2HM6SADH), EC 1.2.1.60
   H2O + NAD+ + 2-Hydroxy-5-carboxymethylmuconate-Semialdehyde -> 2 H+ + NADH + 5-Carboxymethyl-2-hydroxymuconate  (cytosol)

2. 2-hydroxyhepta-2,4-diene-1,7-dioate isomerase (HHDDI)
   2-Hydroxyhepta-2-4-dienedioate <-> 2-Oxohept-3-ene-1,7-dioate  (cytosol)
   Genes: WP_007001648.1

3. 2-oxo-hept-3-ene-1,7-dioate hydratase (OHEDH), EC 4.2.1.-
   H2O + 2-Oxohept-3-ene-1,7-dioate -> 2,4-Dihydroxyhept-2-enedioate  (cytosol)
   Genes: WP_007000394.1

Genes: WP_007001648.1, WP_007000394.1